UDP-N-acetyl-alpha-D-glucosamine biosynthesis in Conyzicola lurida

Class: Nucleotide-sugar biosynthesis. Proteins placed by automatic annotation (unreviewed entries).

Sub-pathway: UDP-N-acetyl-alpha-D-glucosamine from N-acetyl-alpha-D-glucosamine 1-phosphate
Step 1 of 1: UDP-N-acetylglucosamine diphosphorylase (EC 2.7.7.23); glucosamine-1-phosphate N-acetyltransferase (EC 2.3.1.157). Genes: glmU (HD599_000570, A0A841AG92)
  N-acetyl-alpha-D-glucosamine 1-phosphate + UTP + H(+) = UDP-N-acetyl-alpha-D-glucosamine + diphosphate [RHEA:13509]
  alpha-D-glucosamine 1-phosphate + acetyl-CoA = N-acetyl-alpha-D-glucosamine 1-phosphate + CoA + H(+) [RHEA:13725]
